7,8-dihydroneopterin triphosphate biosynthesis in Agromyces aureus

Class: Cofactor biosynthesis. Proteins placed by automatic annotation (unreviewed entries).

Sub-pathway: 7,8-dihydroneopterin triphosphate from GTP
Step 1 of 1: GTP cyclohydrolase I (EC 3.5.4.16). Genes: folE (ATC03_15845, A0A191WIG1)
  GTP + H2O = 7,8-dihydroneopterin 3'-triphosphate + formate + H(+) [RHEA:17473]
